Organism: Candidatus Brocadia fulgida. Proteins placed by automatic annotation (unreviewed entries).

Member: N-acetylmuramic acid 6-phosphate etherase (EC 4.2.1.126). Genes: murQ (BROFUL_00550, A0A0M2V1Z3)
  N-acetyl-D-muramate 6-phosphate + H2O = N-acetyl-D-glucosamine 6-phosphate + (R)-lactate [RHEA:26410]

Pathway: N-acetylmuramate degradation (amino-sugar metabolism) in Candidatus Brocadia fulgida.
